EMBL GEMs Herbaspirillum chlorophenolicum CPW301: Aromatic Compounds Degradation, Toluene Pathway
Organism: Herbaspirillum chlorophenolicum CPW301
17 reactions and 6 genes.
The model file names no subsystems; reactions are grouped by the subsystem or pathway that their identifiers have in BiGG, VMH, KEGG or MetaCyc, so a group may be only a fragment of its pathway.

- O2 + Catechol -> 2-Hydroxymuconate semialdehyde in the cytosol. Catechol 2 3 dioxygenase (EC 1.13.11.2), encoded by WP_050469188.1.
- H2O + Nicotinamide adenine dinucleotide + 2-Hydroxymuconate semialdehyde -> 3 H+ + Nicotinamide adenine dinucleotide - reduced + 2-Hydroxymuconate in the cytosol. 2 Hydroxymuconate semialdehyde (EC 1.2.1.85), encoded by WP_050469213.1.
- 2-Hydroxymuconate <-> 4-oxalocrotonate in the cytosol. 4 oxalocrotonate tautomerase (EC 5.3.2.6), encoded by WP_050469191.1.
- H+ + 4-oxalocrotonate -> CO2 + 2-Oxopent-4-enoate in the cytosol. 4 oxalocrotonate decarboxylase, no gene assigned.
- H2O + 2-Hydroxymuconate semialdehyde -> Formate + 2 H+ + 2-Oxopent-4-enoate in the cytosol. 2 hydroxymuconic semi aldehyde (EC 3.7.1.9), encoded by WP_034303221.1.
- H+ + Nicotinamide adenine dinucleotide - reduced + O2 + P-methyltoluene -> H2O + Nicotinamide adenine dinucleotide + 4-methylbenzyl alcohol in the cytosol. Toluene monooxygenase  pWW0 (EC 1.14.13.-), no gene assigned.
- Nicotinamide adenine dinucleotide + 4-methylbenzyl alcohol -> H+ + Nicotinamide adenine dinucleotide - reduced + P-methylbenzaldehyde in the cytosol. Benzyl alcohol dehydrogenase (EC 1.1.1.90), no gene assigned.
- H2O + Nicotinamide adenine dinucleotide + P-methylbenzaldehyde -> 2 H+ + Nicotinamide adenine dinucleotide - reduced + P-toluate in the cytosol. Benzaldehyde dehydrogenase (EC 1.2.1.28, 1.2.1.3, 1.2.1.7), no gene assigned.
- H+ + Nicotinamide adenine dinucleotide - reduced + O2 + P-toluate -> Nicotinamide adenine dinucleotide + Cis-1,2-Dihydroxy-4-methylcyclohexa-3,5-diene-1-carboxylate in the cytosol. Benzoate 1 2 dioxygenase (EC 1.14.12.-), no gene assigned.
- Nicotinamide adenine dinucleotide + Cis-1,2-Dihydroxy-4-methylcyclohexa-3,5-diene-1-carboxylate -> CO2 + Nicotinamide adenine dinucleotide - reduced + 4-Methylcatechol in the cytosol. 1 2 dihydrodihydroxybenzoate dehydrogenase (EC 1.3.1.67), no gene assigned.
- O2 + 4-Methylcatechol -> H+ + 2-Hydroxy-5-methyl-cis,cis-muconic semialdehyde in the cytosol. Catechol 2 3 dioxygenase (EC 1.13.11.2), encoded by WP_050469188.1.
- H2O + Nicotinamide adenine dinucleotide + 2-Hydroxy-5-methyl-cis,cis-muconic semialdehyde -> 2 H+ + Nicotinamide adenine dinucleotide - reduced + 2-Hydroxy-5-methyl-cis,cis-muconate in the cytosol. 2 Hydroxymuconate semialdehyde (EC 1.2.1.85), encoded by WP_050469213.1.
- 2-Hydroxy-5-methyl-cis,cis-muconate <-> 2-oxo-5-methyl-cis-muconate in the cytosol. 4 oxalocrotonate tautomerase  pXylene (EC 5.3.2.6), encoded by WP_050469191.1.
- H+ + 2-oxo-5-methyl-cis-muconate -> CO2 + 2-Hydroxy-cis-hex-2,4-dienoate in the cytosol. 4 oxalocrotonate decarboxylase p xylene (EC 4.1.1.77), no gene assigned.
- H2O + 2-Hydroxy-cis-hex-2,4-dienoate -> 4-Hydroxy-2-oxohexanoic acid in the cytosol. 2 oxopent 4 enoate hydratase p xylene (EC 4.2.1.132), encoded by WP_034303231.1.
- 4-Hydroxy-2-oxohexanoic acid -> Propanal + Pyruvate in the cytosol. 4-hydroxy-2-oxopentanoate aldolase(p-xylene) (EC 4.1.3.43), encoded by WP_050469194.1.
- H2O + 2-Hydroxy-5-methyl-cis,cis-muconic semialdehyde -> Formate + H+ + 2-Hydroxy-cis-hex-2,4-dienoate in the cytosol. 2 hydroxymuconic semi aldehyde  p xylene (EC 3.7.1.9), encoded by WP_034303221.1.